DUMP biosynthesis in Bartonella australis AUST/NH1

Class: Pyrimidine metabolism. Proteins placed by automatic annotation (unreviewed entries).

Sub-pathway: dUMP from dCTP (dUTP route)
Step 2 of 2: dUTP diphosphatase (EC 3.6.1.23). Genes: dut (BAnh1_11270, M1P590)
  dUTP + H2O = dUMP + diphosphate + H(+) [RHEA:10248]
